# Tyrosine metabolism - Leptospirillum ferrooxidans
KEGG pathway lfc00350
Organism: Leptospirillum ferrooxidans (Prokaryotes > Bacteria > Nitrospirota > Leptospirillum)
Genes are placed on KEGG's reference pathway by orthology. The organism may not use every step.
Class: Metabolism > Amino acid metabolism

Reactions:
  L-Tyrosine <=> 3-(4-Hydroxyphenyl)pyruvate. L-Tyrosine + 2-Oxoglutarate <=> 3-(4-Hydroxyphenyl)pyruvate + L-Glutamate (R00734, EC 2.6.1.1, 2.6.1.9). Catalysed by aspartate aminotransferase: LFE_1402; histidinol-phosphate aminotransferase: LFE_0819, LFE_2028.
  3,4-Dihydroxyphenylethyleneglycol <=> 3,4-Dihydroxymandelaldehyde. 3,4-Dihydroxyphenylethyleneglycol + NAD+ <=> 3,4-Dihydroxymandelaldehyde + NADH + H+ (R04880, EC 1.1.1.1). Catalysed by alcohol dehydrogenase, propanol-preferring: LFE_0427.
